Redox homeostasis > thiol-based redox regulation > thioredoxin activities > F-type thioredoxin
Tarenaya hassleriana, MapMan bin assignment (PLAZA 5.0)

Identifier: 10.4.3.1
Parent bin: Redox homeostasis > thiol-based redox regulation > thioredoxin activities

Genes assigned to this bin (2):
- THA.LOC104802956
- THA.LOC104820923
